Organism: Nitratidesulfovibrio vulgaris Hildenborough, genome GCF_000195755.1 (Thermodesulfobacteriota); 7 of 46 orthologous groups of one pathway present.

- Cas3, CRISPR-Cas type I system-associated endonuclease/helicase Cas3 (COG1203): DVU_RS16560 (WP_014524690.1, 745 aa)
- Cas2, CRISPR/Cas system-associated endoribonuclease Cas2 (COG1343): DVU_RS16590 (WP_014524691.1, 96 aa)
- Cas4, CRISPR/Cas system-associated exonuclease Cas4, RecB family (COG1468): DVU_RS16580 (WP_011176710.1, 212 aa)
- Cas1, CRISPR-Cas system-associated integrase Cas1 (COG1518): DVU_RS16585 (WP_011176711.1, 343 aa)
- Cas5, CRISPR/Cas system-associated protein Cas5, RAMP superfamily (COG1688): DVU_RS16565 (WP_011176707.1, 227 aa)
- Cas7, CRISPR-Cas system type I effector complex subunit Cas7,  RAMP superfamily (COG3649): DVU_RS16575 (WP_011176709.1, 290 aa)
- Cas8c, CRISPR-Cas system type I-C effector complex large subunit Cas8c (COG5941): DVU_RS16570 (WP_011176708.1, 612 aa)
Not found in this genome: Csm5 (COG1332), Cmr4 (COG1336), Csm3 (COG1337), Cas10 (COG1353), Cmr1 (COG1367), Csm2 (COG1421), Csx1 (COG1517), Csm4 (COG1567), Cas6 (COG1583), Cmr6 (COG1604), Cmr3 (COG1769), Cas7 (COG1857), Cas3 (COG2254), Cmr5 (COG3337), Csa3 (COG3415), Cas9 (COG3513), Csm6 (COG4006), Cas4 (COG4343), Cas6a (COG5551), Cas10d (COG5930), Cas12a (COG5931), Cas3f (COG5932), Cas5f (COG5933), Cas6e (COG5934), Cas6f (COG5935), Cas7f (COG5936), Cas8a4 (COG5937), Cas8b1 (COG5938), Cas8b2 (COG5939), Cas8b3 (COG5940), Cas8e (COG5942), Cas8f (COG5943), Cas8g1 (COG5944), Csb1gr7 (COG5945), Csb5gr5 (COG5946), Csc1gr5 (COG5947), Csc2gr7 (COG5948), Cse2gr11 (COG5949), Csx10gr5 (COG5950)

Pathway or system: CRISPR-Cas system.
